Organism: Oryza brachyantha
Source: MapMan bin assignment (PLAZA 5.0)

Genes assigned to this bin (1):
- OB01G23840

MapMan bin: Lipid metabolism > fatty acid biosynthesis > acetyl-CoA generation > plastidial pyruvate dehydrogenase complex > dihydrolipoamide dehydrogenase component E3
Identifier: 5.1.2.2.3
Parent bin: Lipid metabolism > fatty acid biosynthesis > acetyl-CoA generation > plastidial pyruvate dehydrogenase complex
